Organism: Actinokineospora spheciospongiae. Proteins placed by automatic annotation (unreviewed entries).

Sub-pathway: D-ribose 5-phosphate from beta-D-ribopyranose
Step 2 of 2: ribokinase (EC 2.7.1.15). Genes: rbsK (UO65_6295, W7ICZ3)
  D-ribose + ATP = D-ribose 5-phosphate + ADP + H(+) [RHEA:13697]

Pathway: D-ribose degradation (carbohydrate metabolism) in Actinokineospora spheciospongiae.
